UDP-alpha-D-xylose biosynthesis in Schistosoma bovis

Class: Nucleotide-sugar biosynthesis. Proteins placed by automatic annotation (unreviewed entries).

Sub-pathway: UDP-alpha-D-xylose from UDP-alpha-D-glucuronate
Step 1 of 1: UDP-glucuronate decarboxylase (EC 4.1.1.35). Genes: DC041_0000797 (A0A430QMS6)
  UDP-alpha-D-glucuronate + H(+) = UDP-alpha-D-xylose + CO2 [RHEA:23916]
